Organism: Acer truncatum
Source: MapMan bin assignment (PLAZA 5.0)

Protein complex (13):
Atru.chr8.332, Atru.chr11.1894, Atru.chr9.1046, Atru.chr1.2277, Atru.chr4.2801, Atru.chr3.3563, Atru.chr9.1110, Atru.chr8.331, Atru.chr3.2928, Atru.chr11.1908, Atru.chr5.3048, Atru.chr2.359, Atru.chr6.3395

Protein (2):
Atru.chr3.2173 Atru.chr3.3642

Factor (13):
Atru.chr4.167, Atru.chr4.2444, Atru.chr7.957, Atru.chr4.2423, Atru.chr5.1472, Atru.chr5.80, Atru.chr6.1991, Atru.chr7.1742, Atru.chr1.3267, Atru.chr5.1485, Atru.chr13.1261, Atru.chr9.1142, Atru.chr1.4111

MapMan bin: Multi-process regulation > SnRK1-kinase regulatory system
Identifier: 27.3
Parent bin: Multi-process regulation
Child terms with annotated genes: Multi-process regulation > SnRK1-kinase regulatory system > SnRK1 protein kinase complex (13); Multi-process regulation > SnRK1-kinase regulatory system > SnRK1-activating protein kinase (GRIK) (2); Multi-process regulation > SnRK1-kinase regulatory system > SnRK1-interacting factor (FLZ) (13)
